MapMan bin: Vesicle trafficking > post-Golgi trafficking > vesicle tethering > RAB-GTPase activities > C-class RAB GTPase
Species: Arabidopsis thaliana
Database: MapMan bin assignment (PLAZA 5.0)
Identifier: 22.3.4.1.3
Parent bin: Vesicle trafficking > post-Golgi trafficking > vesicle tethering > RAB-GTPase activities

Genes assigned to this bin (3):
- RAB18
- RABC2b (RAB GTPase homolog C2B)
- RABC2A (RAB GTPase homolog C2A)
